# Propanoate metabolism - Mesomycoplasma hyopneumoniae 232
KEGG pathway mhy00640
Organism: Mesomycoplasma hyopneumoniae 232 (Prokaryotes > Bacteria > Mycoplasmatota > Mesomycoplasma)
Genes are placed on KEGG's reference pathway by orthology. The organism may not use every step.
Class: Metabolism > Carbohydrate metabolism

Reactions:
- 3-Oxopropanoate => Acetyl-CoA. 3-Oxopropanoate + CoA + NAD+ <=> Acetyl-CoA + CO2 + NADH + H+ (R00705, EC 1.2.1.18, 1.2.1.27). Catalysed by malonate-semialdehyde dehydrogenase (acetylating) / methylmalonate-semialdehyde dehydrogenase: mmsA (mhp153).
- 3-Oxopropanoate => Acetyl-CoA. 3-Oxopropanoate + CoA + NADP+ <=> Acetyl-CoA + CO2 + NADPH + H+ (R00706, EC 1.2.1.18). Catalysed by malonate-semialdehyde dehydrogenase (acetylating) / methylmalonate-semialdehyde dehydrogenase: mmsA.
- Propanoyl phosphate <=> Propanoyl-CoA. Propanoyl-CoA + Orthophosphate <=> Propanoyl phosphate + CoA (R00921, EC 2.3.1.8). Catalysed by phosphate acetyltransferase: pta (mhp506).
- Enzyme N6-(dihydrolipoyl)lysine => Enzyme N6-(lipoyl)lysine. Enzyme N6-(dihydrolipoyl)lysine + NAD+ <=> Enzyme N6-(lipoyl)lysine + NADH + H+ (R07618, EC 1.8.1.4). Catalysed by dihydrolipoyl dehydrogenase: pdhD (mhp504), pdhD (mhp587).
- Propanoate <=> Propanoyl phosphate. ATP + Propanoate <=> ADP + Propanoyl phosphate (R01353, EC 2.7.2.1). Catalysed by acetate kinase: ackA (mhp505).
- (S)-Methylmalonate semialdehyde => Propanoyl-CoA. (S)-Methylmalonate semialdehyde + CoA + NAD+ <=> Propanoyl-CoA + CO2 + NADH + H+ (R00935, EC 1.2.1.27). Catalysed by malonate-semialdehyde dehydrogenase (acetylating) / methylmalonate-semialdehyde dehydrogenase: mmsA.
- 2-Hydroxybutanoic acid <=> 2-Oxobutanoate. 2-Hydroxybutanoic acid + NAD+ <=> 2-Oxobutanoate + NADH + H+ (R01000, EC 1.1.1.27). Catalysed by L-lactate dehydrogenase: IctD (mhp245), ldh (mhp469).
